Organism: Absidia glauca. Proteins placed by automatic annotation (unreviewed entries).

Member: 2-methoxy-6-polyprenyl-1,4-benzoquinol methylase (EC 2.1.1.201). Genes: ABSGL_07480.1 scaffold 8890 (A0A163JK91)
  a 2-methoxy-6-(all-trans-polyprenyl)benzene-1,4-diol + S-adenosyl-L-methionine = a 5-methoxy-2-methyl-3-(all-trans-polyprenyl)benzene-1,4-diol + S-adenosyl-L-homocysteine + H(+) [RHEA:28286]
Member: 3-demethylubiquinol 3-O-methyltransferase (EC 2.1.1.64); polyprenyldihydroxybenzoate methyltransferase (EC 2.1.1.114). Genes: ABSGL_11915.1 scaffold 12357 (A0A163ML88)
  a 3-demethylubiquinol + S-adenosyl-L-methionine = a ubiquinol + S-adenosyl-L-homocysteine + H(+) [RHEA:44380]
  a 3-demethylubiquinone + S-adenosyl-L-methionine = a ubiquinone + S-adenosyl-L-homocysteine [RHEA:81215]
  a 3,4-dihydroxy-5-(all-trans-polyprenyl)benzoate + S-adenosyl-L-methionine = a 4-hydroxy-3-methoxy-5-(all-trans-polyprenyl)benzoate + S-adenosyl-L-homocysteine + H(+) [RHEA:44452]
Member: 3-demethoxyubiquinol 3-hydroxylase (EC 1.14.99.60). Genes: ABSGL_11517.1 scaffold 12295 (A0A168QVU4)
  a 5-methoxy-2-methyl-3-(all-trans-polyprenyl)benzene-1,4-diol + AH2 + O2 = a 3-demethylubiquinol + A + H2O [RHEA:50908]
Member: 4-hydroxy-3-methoxy-5-polyprenylbenzoate decarboxylase (EC 4.1.1.130). Genes: ABSGL_09336.1 scaffold 11175 (A0A168Q4A8)
  a 4-hydroxy-3-methoxy-5-(all-trans-polyprenyl)benzoate + H(+) = a 2-methoxy-6-(all-trans-polyprenyl)phenol + CO2 [RHEA:81179]
Member: 2-methoxy-6-polyprenylphenol 4-hydroxylase (EC 1.14.15.46); 4-hydroxy-3-polyprenylbenzoate 5-hydroxylase (EC 1.14.15.45). Genes: ABSGL_07270.1 scaffold 8717 (A0A163M5R7)
  a 2-methoxy-6-(all-trans-polyprenyl)phenol + 2 reduced [2Fe-2S]-[ferredoxin] + O2 + 2 H(+) = a 2-methoxy-6-(all-trans-polyprenyl)benzene-1,4-diol + 2 oxidized [2Fe-2S]-[ferredoxin] + H2O [RHEA:81183]
  a 4-hydroxy-3-(all-trans-polyprenyl)benzoate + 2 reduced [2Fe-2S]-[ferredoxin] + O2 + 2 H(+) = a 3,4-dihydroxy-5-(all-trans-polyprenyl)benzoate + 2 oxidized [2Fe-2S]-[ferredoxin] + H2O [RHEA:81195]
Other members. Genes: ABSGL_01973.1 scaffold 2596 (A0A168LDB3)

Pathway: ubiquinone biosynthesis (cofactor biosynthesis) in Absidia glauca.
